Organism: Pseudothauera lacus. Proteins placed by automatic annotation (unreviewed entries).

Sub-pathway: UDP-alpha-D-glucuronate from UDP-alpha-D-glucose
Step 1 of 1: UDP-glucose 6-dehydrogenase (EC 1.1.1.22). Genes: C8261_08200 (A0A2T4IG71)
  UDP-alpha-D-glucose + 2 NAD(+) + H2O = UDP-alpha-D-glucuronate + 2 NADH + 3 H(+) [RHEA:23596]

Pathway: UDP-alpha-D-glucuronate biosynthesis (nucleotide-sugar biosynthesis) in Pseudothauera lacus.
